Organism: Solitalea canadensis DSM 3403, genome GCF_000242635.2 (Bacteroidota); 10 of 16 orthologous groups of one pathway present.

- RsmA, 16S rRNA A1518 and A1519 N6-dimethyltransferase RsmA/KsgA/DIM1 (COG0030; EC 2.1.1.182): SOLCA_RS15820 (WP_014681467.1, 257 aa)
  adenosine(1518)/adenosine(1519) in 16S rRNA + 4 S-adenosyl-L-methionine = N(6)-dimethyladenosine(1518)/N(6)-dimethyladenosine(1519) in 16S rRNA + 4 S-adenosyl-L-homocysteine + 4 H(+)
- RsmB, 16S rRNA C967 or C1407 C5-methylase, RsmB/RsmF family (COG0144; EC 2.1.1.176): SOLCA_RS01665 (WP_014678713.1, 457 aa), SOLCA_RS03215 (WP_014679010.1, 389 aa)
  cytidine(967) in 16S rRNA + S-adenosyl-L-methionine = 5-methylcytidine(967) in 16S rRNA + S-adenosyl-L-homocysteine + H(+)
- RsmD, 16S rRNA G966 N2-methylase RsmD (COG0742; EC 2.1.1.171): SOLCA_RS03990 (WP_014679162.1, 178 aa)
  guanosine(966) in 16S rRNA + S-adenosyl-L-methionine = N(2)-methylguanosine(966) in 16S rRNA + S-adenosyl-L-homocysteine + H(+)
- RsmE, 16S rRNA U1498 N3-methylase RsmE (COG1385; EC 2.1.1.193): SOLCA_RS18235 (WP_014681946.1, 234 aa)
  uridine(1498) in 16S rRNA + S-adenosyl-L-methionine = N(3)-methyluridine(1498) in 16S rRNA + S-adenosyl-L-homocysteine + H(+)
- RsmG, 16S rRNA G527 N7-methylase RsmG (COG0357; EC 2.1.1.170): SOLCA_RS11100 (WP_042479688.1, 207 aa)
  guanosine(527) in 16S rRNA + S-adenosyl-L-methionine = N(7)-methylguanosine(527) in 16S rRNA + S-adenosyl-L-homocysteine
- RmsH, 16S rRNA C1402 N4-methylase RsmH (COG0275; EC 2.1.1.199): SOLCA_RS13425 (WP_157604572.1, 300 aa)
  cytidine(1402) in 16S rRNA + S-adenosyl-L-methionine = N(4)-methylcytidine(1402) in 16S rRNA + S-adenosyl-L-homocysteine + H(+)
- RsmI, 16S rRNA C1402 (ribose-2'-O) methylase RsmI (COG0313; EC 2.1.1.198): SOLCA_RS16070 (WP_014681515.1, 240 aa), SOLCA_RS16850 (WP_014681667.1, 236 aa)
  cytidine(1402) in 16S rRNA + S-adenosyl-L-methionine = 2'-O-methylcytidine(1402) in 16S rRNA + S-adenosyl-L-homocysteine + H(+)
- RimM, 16S rRNA maturation factor RimM (COG0806): SOLCA_RS19150 (WP_014682128.1, 175 aa)
- RsuA, 16S rRNA U516 or 23S rRNA U2605 pseudouridylate synthase RsuA (COG1187; EC 5.4.99.19): SOLCA_RS21400 (WP_014682579.1, 545 aa)
  uridine(516) in 16S rRNA = pseudouridine(516) in 16S rRNA
- YbeY, 16S rRNA maturation RNase YbeY (COG0319): SOLCA_RS18830 (WP_014682064.1, 143 aa)
Not found in this genome: RsmC (COG2813), IMP4 (COG2136), Nop10 (COG2260), Tsr3 (COG2042), GAR1 (COG3277), RlmE (COG0293)

Pathway or system: 16S rRNA modification.
